Glutathione metabolism - Chryseobacterium capnotolerans
KEGG pathway ccao00480
Organism: Chryseobacterium capnotolerans (Prokaryotes > Bacteria > Bacteroidota > Chryseobacterium)
Genes are placed on KEGG's reference pathway by orthology. The organism may not use every step.
Class: Metabolism > Metabolism of other amino acids

## Reactions
- L-Glutamate => gamma-L-Glutamyl-L-cysteine. ATP + L-Glutamate + L-Cysteine <=> ADP + Orthophosphate + gamma-L-Glutamyl-L-cysteine (R00894, EC 6.3.2.2). Catalysed by glutamate---cysteine ligase / carboxylate-amine ligase: H5J24_08225.
- Glutathione => Glutathione disulfide. Hydrogen peroxide + 2 Glutathione <=> Glutathione disulfide + 2 H2O (R00274, EC 1.11.1.9). Catalysed by glutathione peroxidase: H5J24_08830.
- Glutathione => Cys-Gly + L-Glutamate. Glutathione + H2O <=> Cys-Gly + L-Glutamate (R00494, EC 3.4.19.13). Catalysed by gamma-glutamyltranspeptidase / glutathione hydrolase: ggt (H5J24_13770).
- Cys-Gly => Glycine + L-Cysteine. Cys-Gly + H2O <=> L-Cysteine + Glycine (R00899, EC 3.4.11.1, 3.4.11.2, 3.4.13.-). Catalysed by leucyl aminopeptidase: H5J24_08250; aminopeptidase N: H5J24_00555, H5J24_04200, H5J24_12260; dipeptidase D: H5J24_17510.
- Glutathione + L-Amino acid => (5-L-Glutamyl)-L-amino acid + Cys-Gly. Glutathione + L-Amino acid <=> Cys-Gly + (5-L-Glutamyl)-L-amino acid (R01262, EC 2.3.2.2). Catalysed by gamma-glutamyltranspeptidase / glutathione hydrolase: ggt.
- R-S-Glutathione => R-S-Cysteinylglycine + L-Glutamate. R-S-Glutathione + H2O <=> R-S-Cysteinylglycine + L-Glutamate (R03916, EC 2.3.2.2). Catalysed by gamma-glutamyltranspeptidase / glutathione hydrolase: ggt.
- R-S-Cysteinylglycine => S-Substituted L-cysteine + Glycine. R-S-Cysteinylglycine + H2O <=> S-Substituted L-cysteine + Glycine (R04951, EC 3.4.11.1, 3.4.11.2, 3.4.13.-). Catalysed by leucyl aminopeptidase: H5J24_08250; aminopeptidase N: H5J24_00555, H5J24_04200, H5J24_12260; dipeptidase D: H5J24_17510.
- NADP+ => NADPH. Isocitrate + NADP+ <=> 2-Oxoglutarate + CO2 + NADPH + H+ (R00267, EC 1.1.1.42). Catalysed by isocitrate dehydrogenase: H5J24_07080.
- NADP+ => NADPH. 6-Phospho-D-gluconate + NADP+ <=> D-Ribulose 5-phosphate + CO2 + NADPH + H+ (R01528, EC 1.1.1.44). Catalysed by 6-phosphogluconate dehydrogenase: gndA (H5J24_06155).
- NADP+ => NADPH. beta-D-Glucose 6-phosphate + NADP+ <=> D-Glucono-1,5-lactone 6-phosphate + NADPH + H+ (R02736, EC 1.1.1.363, 1.1.1.49). Catalysed by glucose-6-phosphate 1-dehydrogenase: H5J24_06150.
- Putrescine => Spermidine. S-Adenosylmethioninamine + Putrescine <=> 5'-Methylthioadenosine + Spermidine (R01920, EC 2.5.1.16). Catalysed by spermidine synthase: H5J24_19950.
- Cadaverine => Aminopropylcadaverine. S-Adenosylmethioninamine + Cadaverine <=> 5'-Methylthioadenosine + Aminopropylcadaverine (R08359, EC 2.5.1.16). Catalysed by spermidine synthase: H5J24_19950.
